N(7)-methylguanine-tRNA biosynthesis in Rhynchophorus ferrugineus

Class: tRNA modification. Proteins placed by automatic annotation (unreviewed entries).

Member: tRNA (guanine(46)-N(7))-methyltransferase (EC 2.1.1.33). Genes: GWI33_006439 (A0A834IIP6)
  guanosine(46) in tRNA + S-adenosyl-L-methionine = N(7)-methylguanosine(46) in tRNA + S-adenosyl-L-homocysteine [RHEA:42708]
Other members. Genes: GWI33_021810 (A0A834IVE4)
